Organism: Xenorhabdus kozodoii. Proteins placed by automatic annotation (unreviewed entries).

Sub-pathway: glutathione from L-cysteine and L-glutamate
Step 1 of 2: glutamate--cysteine ligase (EC 6.3.2.2). Genes: gshA (Xkoz_01393, A0A2D0LDV6)
  L-cysteine + L-glutamate + ATP = gamma-L-glutamyl-L-cysteine + ADP + phosphate + H(+) [RHEA:13285]
Step 2 of 2: glutathione synthase (EC 6.3.2.3). Genes: gshB (Xkoz_01332, A0A2D0LDQ6)
  gamma-L-glutamyl-L-cysteine + glycine + ATP = glutathione + ADP + phosphate + H(+) [RHEA:13557]

Pathway: glutathione biosynthesis (sulfur metabolism) in Xenorhabdus kozodoii.
